A KEGG organism pathway
Organism: Vreelandella olivaria (Prokaryotes > Bacteria > other Gammaproteobacteria > Vreelandella)
The steps and any description are KEGG's general ones. This genome's genes are matched to them by orthology.

## Reactions
* L-Asparagine => L-Aspartate. L-Asparagine + H2O <=> L-Aspartate + Ammonia (R00485, EC 3.5.1.1). Catalysed by L-asparaginase: HORIV_52570, HORIV_52580, HORIV_32790.
* 3-Cyano-L-alanine => gamma-Glutamyl-beta-cyanoalanine. 3-Cyano-L-alanine + L-Glutamate <=> gamma-Glutamyl-beta-cyanoalanine + H2O (R03970, EC 2.3.2.2). Catalysed by gamma-glutamyltranspeptidase / glutathione hydrolase: HORIV_15640, HORIV_15650, HORIV_32590.
* 3-Aminopropiononitrile => gamma-Glutamyl-beta-aminopropiononitrile. 3-Aminopropiononitrile + L-Glutamate <=> gamma-Glutamyl-beta-aminopropiononitrile + H2O (R03971, EC 2.3.2.2). Catalysed by gamma-glutamyltranspeptidase / glutathione hydrolase: HORIV_15640, HORIV_15650, HORIV_32590.
* Glycine <=> L-Serine. 5,10-Methylenetetrahydrofolate + Glycine + H2O <=> Tetrahydrofolate + L-Serine (R00945, EC 2.1.2.1). Catalysed by glycine hydroxymethyltransferase: glyA2 (HORIV_20680).

This pathway is Cyanoamino acid metabolism - Vreelandella olivaria.
KEGG pathway hol00460
Class: Metabolism > Metabolism of other amino acids
